Organism: Brugia malayi. Proteins placed by automatic annotation (unreviewed entries).

Sub-pathway: S-methyl-5-thio-alpha-D-ribose 1-phosphate from S-methyl-5'-thioadenosine (phosphorylase route)
Step 1 of 1: S-methyl-5'-thioadenosine phosphorylase (EC 2.4.2.28). Genes: Bm1716 (A0A0K0J2R9)
  S-methyl-5'-thioadenosine + phosphate = 5-(methylsulfanyl)-alpha-D-ribose 1-phosphate + adenine [RHEA:11852]

Pathway: L-methionine biosynthesis via salvage pathway (amino-acid biosynthesis) in Brugia malayi.
